UDP-N-acetylmuramoyl-pentapeptide biosynthesis III (meso-diaminopimelate containing) in Candidatus Gallimonas intestinavium
Subsystem of SRR22360817_bin.21 (ParkinsonLab/Chicken_microbiome), a genome-scale metabolic model of Candidatus Gallimonas intestinavium. It holds 3 reactions and 3 genes.

- Phosphoenolpyruvate + UDP-N-acetylglucosamine → Phosphate + UDP-N-acetylglucosamine enolpyruvate in the cytosol. Phosphoenolpyruvate:UDP-N-acetyl-D-glucosamine 1-carboxyvinyl-transferase (EC 2.5.1.7), encoded by k141_162602_18215_19462. KEGG R00660; MetaNetX MNXR105032.
- ATP + meso-2,6-Diaminopimelate + UDP-N-acetylmuramoyl-L-alanyl-D-glutamate → H+ + ADP + Phosphate + UDP-N-acetylmuramoyl-L-alanyl-D-gamma-glutamyl-meso-2-6-diaminopimelate in the cytosol. UDP-N-acetylmuramoyl-L-alanyl-D-glutamate:(L)-meso-2,6-diaminoheptanedioate gamma-ligase (ADP-forming) (EC 6.3.2.13), encoded by k141_162602_13252_14634. KEGG R02788; MetaNetX MNXR107722.
- ATP + L-Alanine + UDP-MurNAc → H+ + ADP + Phosphate + UDP-N-acetylmuramoyl-L-alanine in the cytosol. UDP-N-acetylmuramate:L-alanine ligase (ADP-forming) (EC 6.3.2.8), encoded by k141_194974_2946_1690. MetaNetX MNXR105039.

Genes: k141_162602_18215_19462, k141_162602_13252_14634, k141_194974_2946_1690